Organism: Zoogloea dura. Proteins placed by automatic annotation (unreviewed entries).

Sub-pathway: L-methionine from S-methyl-5-thio-alpha-D-ribose 1-phosphate
Step 1 of 6: S-methyl-5-thioribose-1-phosphate isomerase (EC 5.3.1.23). Genes: mtnA (HHL15_06760, A0A848G313)
  5-(methylsulfanyl)-alpha-D-ribose 1-phosphate = 5-(methylsulfanyl)-D-ribulose 1-phosphate [RHEA:19989]
  5-deoxy-alpha-D-ribose 1-phosphate = 5-deoxy-D-ribulose 1-phosphate [RHEA:61296]

Pathway: L-methionine biosynthesis via salvage pathway (amino-acid biosynthesis) in Zoogloea dura.
